Glycogen biosynthesis in Mucilaginibacter gotjawali

Class: Glycan biosynthesis. Proteins placed by automatic annotation (unreviewed entries).

Member: starch synthase (EC 2.4.1.21). Genes: glgA (FHS11_000814, A0A839SAK6)
  [(1->4)-alpha-D-glucosyl](n) + ADP-alpha-D-glucose = [(1->4)-alpha-D-glucosyl](n+1) + ADP + H(+) [RHEA:18189]
Other members. Genes: glgB_1 (MgSA37_01548, A0A120MYP6), glgB (FHS11_001761, A0A839SDH9)
